Organism: Rattus norvegicus (translated from human by orthology)

Regulation collected from pathway and interaction resources:
Gpr37 (Prosaposin receptor GPR37) acts on [this gene product] [Cellinker; PMID 25402006]

Target: Ttyh1
Identifier: P0C5X8
Protein name: Protein tweety homolog 1